Polyamine metabolism > polyamine conjugation > polyamine hydroxycinnamoyl-CoA acyltransferase
Glycine max, MapMan bin assignment (MapMan store resource 533)

Identifier: 8.4.1
Parent bin: Polyamine metabolism > polyamine conjugation

Genes assigned to this bin (3):
- LOC100783730 (spermidine coumaroyl-CoA acyltransferase)
- LOC100801843 (spermidine coumaroyl-CoA acyltransferase)
- glyma.08g071400
